Organism: Hypericibacter terrae. Proteins placed by automatic annotation (unreviewed entries).

Sub-pathway: (S)-dihydroorotate from bicarbonate
Step 1 of 3: carbamoyl-phosphate synthase (glutamine-hydrolyzing) (EC 6.3.5.5); glutaminase (EC 3.5.1.2). Genes: carA (FRZ44_10240, A0A5J6MFA3)
  hydrogencarbonate + L-glutamine + 2 ATP + H2O = carbamoyl phosphate + L-glutamate + 2 ADP + phosphate + 2 H(+) [RHEA:18633]
  L-glutamine + H2O = L-glutamate + NH4(+) [RHEA:15889]
Step 1 of 3: carbamoyl-phosphate synthase (glutamine-hydrolyzing) (EC 6.3.5.5); carbamoyl-phosphate synthase (ammonia) (EC 6.3.4.16). Genes: carB (FRZ44_10230, A0A5J6MLW8)
  hydrogencarbonate + L-glutamine + 2 ATP + H2O = carbamoyl phosphate + L-glutamate + 2 ADP + phosphate + 2 H(+) [RHEA:18633]
  hydrogencarbonate + NH4(+) + 2 ATP = carbamoyl phosphate + 2 ADP + phosphate + 2 H(+) [RHEA:18029]
Step 2 of 3: aspartate carbamoyltransferase (EC 2.1.3.2). Genes: pyrB (FRZ44_16470, A0A5J6MFS4)
  carbamoyl phosphate + L-aspartate = N-carbamoyl-L-aspartate + phosphate + H(+) [RHEA:20013]
Step 3 of 3: dihydroorotase (EC 3.5.2.3). Genes: pyrC (FRZ44_16460, A0A5J6MFY4)
  (S)-dihydroorotate + H2O = N-carbamoyl-L-aspartate + H(+) [RHEA:24296]

Sub-pathway: orotate from (S)-dihydroorotate (quinone route)
Step 1 of 1: dihydroorotate dehydrogenase (quinone) (EC 1.3.5.2). Genes: pyrD (FRZ44_45230, A0A5J6MT55)
  (S)-dihydroorotate + a quinone = orotate + a quinol [RHEA:30187]

Sub-pathway: UMP from orotate
Step 1 of 2: orotate phosphoribosyltransferase (EC 2.4.2.10). Genes: pyrE (FRZ44_50940, A0A5J6MR32)
  orotidine 5'-phosphate + diphosphate = orotate + 5-phospho-alpha-D-ribose 1-diphosphate [RHEA:10380]
Step 2 of 2: orotidine-5'-phosphate decarboxylase (EC 4.1.1.23). Genes: pyrF (FRZ44_01740, A0A5J6MC81)
  orotidine 5'-phosphate + H(+) = UMP + CO2 [RHEA:11596]

Pathway: UMP biosynthesis via de novo pathway (pyrimidine metabolism) in Hypericibacter terrae.
